Biotin biosynthesis in Dendrothele bispora CBS 962.96

Class: Cofactor biosynthesis. Proteins placed by automatic annotation (unreviewed entries).

Other members. Genes: K435DRAFT_744301 (A0A4S8MT31)
